ceramide degradation (generic)

Organism: Medicago truncatula
Source: MtruncatulaCyc table of 20230103 (computationally predicted pathway/genome database)

Steps:
1. a ceramide + H2O => a sphingoid base + a fatty acid (EC 3.5.1.23; RXN-11375)
   no enzyme is linked to this step in the database
2. a sphingoid base + ATP => a sphingoid 1-phosphate + ADP + H+ (EC 2.7.1.91; RXN-11376)
   enzyme: sphingoid base kinase, encoded by MtrunA17_Chr2g0281181, MtrunA17_Chr6g0448931
3. a sphingoid 1-phosphate => O-phosphoethanolamine + an aldehyde (RXN-11377)
   no enzyme is linked to this step in the database

Genes (2): MtrunA17_Chr2g0281181, MtrunA17_Chr6g0448931

Identifier: PWY-6483
Pathway class: Fatty Acid and Lipid Degradation
Evidence in the reference record: computational

Summary (from the reference record of this pathway):
General Background Sphingolipids are ubiquitous cell components present in eukaryotes and bacteria. A sphingolipid molecule is typically composed of a long-chain base (LCB, also known as sphingoid base), an amide linked fatty acyl chain, and a polar head. Ceramides (without a polar head group), glycosylceramides, and glycosylinositolphosphoceramides (GIPCs) are the predominant plant sphingolipids. Sphingomyelin, with phosphocholine as the polar head group, is the major sphingolipid in animals. Yeast contains predominantly inositolphosphoceramides (reviewed in [PMID 20028469]. Some physiological roles of sphingolipids have been determined. Ceramides have been well known as inducers of programmed cell death in animal cells, and the same role was evidenced in plants (reviewed in [PMID 20028469]). In plants, GIPCs are involved in maintaining Golgi and ER integrity, in symbiosis, and function as GPI anchors for proteins (reviewed in [PMID 20028469]). Glycosylsphingolipids play roles in increasing plasma membrane stability, reducing ion permeability and pathogenesis. They were also implicated in chilling and freezing tolerance, as well as drought tolerance in plants (reviewed in [PMID 20028469]). Free LCBs (sphingoids) and phosphorylated LCBs (LCB-Ps, sphingoid 1-phosphates) were implicated as mediators of cellular responses. Like ceramides, LCBs were shown to promote programmed cell death in mammalian and plant cells. LCB-Ps were shown to be signaling intermediates in various cellular responses such as proliferation, differentiation, and cytoskeleton organization (reviewed in [PMID 20028469]). About This Pathway Ceramides are degraded by ceramidases. Ceramidases hydrolyze the N-acyl linkage between the long chain bases and the fatty acyl moieties. Ceramidases have been well characterized from human, yeast and a number of other organisms. The only characterized plant ceramidase is a rice ceramidase which however did not act with any of the predominant plant ceramides in vitro [PMID 18547394]. Expressing the rice ceramidase in a yeast mutant increased the yeast endogenous phytoceramide level, which indicated a reverse ceramidase activity of the rice enzyme. The in planta role of this plant ceramidase is unclear. Free long chain bases liberated from ceramides are further degraded into corresponding aldehydes and a phosphorylethanolamine via the intermediate long chain base 1-phosphates.
